Riboflavin biosynthesis in Deferribacter desulfuricans SSM1

Class: Cofactor biosynthesis. Proteins placed by automatic annotation (unreviewed entries).

Sub-pathway: 2-hydroxy-3-oxobutyl phosphate from D-ribulose 5-phosphate
Step 1 of 1: 3,4-dihydroxy-2-butanone-4-phosphate synthase (EC 4.1.99.12); GTP cyclohydrolase II (EC 3.5.4.25). Genes: ribBA (DEFDS_1098, D3PD94)
  D-ribulose 5-phosphate = (2S)-2-hydroxy-3-oxobutyl phosphate + formate + H(+) [RHEA:18457]
  GTP + 4 H2O = 2,5-diamino-6-hydroxy-4-(5-phosphoribosylamino)-pyrimidine + formate + 2 phosphate + 3 H(+) [RHEA:23704]

Sub-pathway: 5-amino-6-(D-ribitylamino)uracil from GTP
Step 2 of 4: diaminohydroxyphosphoribosylaminopyrimidine deaminase (EC 3.5.4.26); 5-amino-6-(5-phosphoribosylamino)uracil reductase (EC 1.1.1.193). Genes: ribD (DEFDS_1096, D3PD92)
  2,5-diamino-6-hydroxy-4-(5-phosphoribosylamino)-pyrimidine + H2O + H(+) = 5-amino-6-(5-phospho-D-ribosylamino)uracil + NH4(+) [RHEA:21868]
  5-amino-6-(5-phospho-D-ribitylamino)uracil + NADP(+) = 5-amino-6-(5-phospho-D-ribosylamino)uracil + NADPH + H(+) [RHEA:17845]

Sub-pathway: riboflavin from 2-hydroxy-3-oxobutyl phosphate and 5-amino-6-(D-ribitylamino)uracil
Step 1 of 2: 6,7-dimethyl-8-ribityllumazine synthase (EC 2.5.1.78). Genes: ribE (DEFDS_1099, D3PD95)
  (2S)-2-hydroxy-3-oxobutyl phosphate + 5-amino-6-(D-ribitylamino)uracil = 6,7-dimethyl-8-(1-D-ribityl)lumazine + phosphate + 2 H2O + H(+) [RHEA:26152]
